Organism: Huiozyma naganishii CBS 8797. Proteins placed by automatic annotation (unreviewed entries).

Sub-pathway: alpha-D-mannose 1-phosphate from D-fructose 6-phosphate
Step 1 of 2: mannose-6-phosphate isomerase (EC 5.3.1.8). Genes: KNAG0G00980 (KNAG_0G00980, J7S8X0)
  D-mannose 6-phosphate = D-fructose 6-phosphate [RHEA:12356]
Step 2 of 2: phosphomannomutase (EC 5.4.2.8). Genes: KNAG0E03020 (KNAG_0E03020, J7S7X9)
  alpha-D-mannose 1-phosphate = D-mannose 6-phosphate [RHEA:11140]

Sub-pathway: GDP-alpha-D-mannose from alpha-D-mannose 1-phosphate (GTP route)
Step 1 of 1: mannose-1-phosphate guanylyltransferase (EC 2.7.7.13). Genes: KNAG0D04310 (KNAG_0D04310, J7RYE4)
  alpha-D-mannose 1-phosphate + GTP + H(+) = GDP-alpha-D-mannose + diphosphate [RHEA:15229]

Pathway: GDP-alpha-D-mannose biosynthesis (nucleotide-sugar biosynthesis) in Huiozyma naganishii CBS 8797.
